A KEGG organism pathway
Organism: Volvox carteri f. nagariensis (Eukaryotes > Plants > Green algae > Chlorophyceae)
Derived from the reference map by orthology, which does not show that the pathway is active here.

Genes
- VOLCADRAFT_105655: hypothetical protein [K00640; EC 2.3.1.30]
- VOLCADRAFT_74427: hypothetical protein [K00640; EC 2.3.1.30]
- VOLCADRAFT_90349: hypothetical protein [K00640; EC 2.3.1.30]

This pathway is Exopolysaccharide biosynthesis - Volvox carteri f. nagariensis.
KEGG pathway vcn00543
Class: Metabolism > Glycan biosynthesis and metabolism

Extracellular polysaccharides or exopolysaccharides (EPS) are diverse macromolecules synthesized by microorganisms and secreted into the surrounding environment. Major parts of biofilms for bacterial communities are formed by exopolysaccharides, such as colonic acid, alginate, Psl polysaccharide, poly-N-acetyl-glucosamine and vibrio polysaccharide. Other examples of EPSs include amylovoran and stewartan in plant-pathogenic bacteria, as well as industrially used xanthan.
